Mycobactin biosynthesis in Lentzea waywayandensis

Class: Siderophore biosynthesis. Proteins placed by automatic annotation (unreviewed entries).

Member: L-lysine N(6)-monooxygenase (NADPH) (EC 1.14.13.59). Genes: SAMN04488564_11738 (A0A1I6FGU0)
  L-lysine + NADPH + O2 = N(6)-hydroxy-L-lysine + NADP(+) + H2O [RHEA:23228]
Other members. Genes: SAMN04488564_101534 (A0A1I6CXF4)
